TCA cycle in Flavobacterium gelidilacus DSM 15343
Subsystem of EMBL GEMs Flavobacterium gelidilacus DSM 15343, a genome-scale metabolic model of Flavobacterium gelidilacus DSM 15343. It holds 4 reactions and 4 genes.
The model file names no subsystems; reactions are grouped by the subsystem or pathway that their identifiers have in BiGG, VMH, KEGG or MetaCyc, so a group may be only a fragment of its pathway.

- Fumarate + Menaquinol 6 → Succinate + Menaquinone 6 in the cytosol. FRD5 (EC 1.3.99.1), no gene assigned.
- ATP + Bicarbonate + Pyruvate → ADP + H+ + Oxaloacetate + Phosphate in the cytosol. Pyruvate carboxylase (EC 6.4.1.1), encoded by WP_026716200.1.
- Nicotinamide adenine dinucleotide + Dihydrolipoamide → H+ + Nicotinamide adenine dinucleotide - reduced + Lipoamide in the cytosol. Pyruvate dehydrogenase (dihydrolipoamide dehydrogenase) reversible (EC 1.8.1.4), encoded by WP_026716026.1 or WP_035665404.1.
- 2-Oxoglutarate + H+ + Lipoamide ⇌ CO2 + S Succinyldihydrolipoamide in the cytosol. Oxoglutarate dehydrogenase (lipoamide) (EC 1.2.4.2), encoded by WP_026717565.1.

Genes: WP_026717565.1, WP_026716200.1, WP_026716026.1, WP_035665404.1